Bacillus paralicheniformis DSM 603
==================================

Carbohydrate-active enzymes of this genome, by CAZy family (locus or protein name [GenBank protein]).
Taxonomy ID: 1648923
Lineage: cellular organisms; Bacteria; Bacillati; Bacillota; Bacilli; Caryophanales; Bacillaceae; Bacillus; Bacillus subtilis group
Glycoside Hydrolases (GH) in 69 proteins; GlycosylTransferases (GT) in 46 proteins; Polysaccharide Lyases (PL) in 8 proteins; Carbohydrate Esterases (CE) in 14 proteins; Carbohydrate-Binding Modules (CBM) in 29 proteins

GH1 (7): P5639_014100 [XSC78808.1]; P5639_013005 [XSC78612.1]; P5639_021625 [XSC80166.1]; P5639_021835 [XSC80207.1]; P5639_003985 (fragment) [XSC82349.1]; P5639_002110 [XSC80697.1]; P5639_021755 [XSC80192.1]
GH3 (1): P5639_001125 [XSC80523.1]
GH3+CBM92+CBM6 (1): P5639_018775 [XSC79640.1]
GH4 (5): P5639_006090 [XSC81396.1]; P5639_004605 (GlvA) [XSC81141.1]; P5639_021290 (LicH) [XSC80102.1]; P5639_014130 [XSC78813.1]; P5639_001860 [XSC80650.1]
GH5 (2): P5639_009355 [XSC81994.1]; P5639_009360 [XSC81995.1]
GH5+CBM3 (1): P5639_010485 [XSC82435.1]
GH8 (1): P5639_006625 [XSC81493.1]
GH9+CBM3 (1): P5639_009345 [XSC81992.1]
GH11 (1): P5639_003065 [XSC80864.1]
GH12 (1): P5639_017585 [XSC79419.1]
GH13 (4): P5639_004305 (TreC) [XSC81083.1]; P5639_017570 [XSC79416.1]; P5639_003520 (AmyS) [XSC80940.1]; P5639_003565 [XSC80949.1]
GH16 (1): P5639_015865 (BglS) [XSC79132.1]
GH18 (2): P5639_004245 [XSC81072.1]; P5639_001880 [XSC80654.1]
GH18+CBM5 (1): P5639_001875 [XSC80653.1]
GH23 (2): P5639_011125 [XSC78275.1]; P5639_006680 [XSC81504.1]
GH25+CBM50+CBM50 (1): P5639_015050 [XSC78978.1]
GH26 (1): P5639_003920 [XSC81014.1]
GH28 (1): P5639_018615 [XSC79610.1]
GH30 (1): P5639_018960 [XSC82543.1]
GH31 (2): P5639_010630 [XSC82216.1]; P5639_018770 (YicI) [XSC79639.1]
GH32 (3): P5639_020940 [XSC80037.1]; P5639_019345 [XSC79746.1]; P5639_021655 [XSC80172.1]
GH32+CBM66 (1): P5639_014440 [XSC78869.1]
GH33 (1): P5639_018560 [XSC79599.1]
GH42 (3): P5639_022150 [XSC80265.1]; P5639_007390 [XSC81629.1]; P5639_002405 [XSC80753.1]
GH43 (3): P5639_015700 [XSC79102.1]; P5639_006910 [XSC81546.1]; P5639_021855 [XSC82569.1]
GH43+CBM6 (1): P5639_018965 [XSC79675.1]
GH43+CBM91 (3): P5639_004650 [XSC81149.1]; P5639_004645 [XSC81148.1]; P5639_014420 (XynB) [XSC78866.1]
GH48 (1): P5639_009350 [XSC81993.1]
GH51 (1): P5639_015660 [XSC79096.1]
GH53 (1): P5639_022145 [XSC80264.1]
GH65 (1): P5639_003560 [XSC80948.1]
GH68 (1): P5639_019340 [XSC79745.1]
GH73 (2): P5639_015085 [XSC78985.1]; P5639_019940 [XSC79852.1]
GH105 (2): P5639_016360 [XSC79223.1]; P5639_007340 [XSC81621.1]
GH126 (1): P5639_021920 [XSC82570.1]
GH171 (1): P5639_001120 [XSC80522.1]
GHnc (1): P5639_007185 [XSC81594.1]
GT1 (3): P5639_002825 [XSC80828.1]; P5639_004520 [XSC81124.1]; P5639_009685 (YjiC) [XSC82054.1]
GT2 (12): P5639_019795 (TuaG) [XSC79831.1]; P5639_021705 [XSC80182.1]; P5639_021555 [XSC80152.1]; P5639_004740 [XSC81166.1]; P5639_019240 [XSC79725.1]; P5639_019885 [XSC79845.1]; P5639_019255 [XSC79728.1]; P5639_019230 [XSC79723.1]; P5639_004365 [XSC81095.1]; P5639_020925 [XSC80034.1]; P5639_010885 [XSC82267.1]; P5639_021935 [XSC80225.1]
GT4 (10): P5639_019260 [XSC79729.1]; P5639_019820 (TuaC) [XSC79835.1]; P5639_011145 [XSC78279.1]; P5639_019915 [XSC79848.1]; P5639_013535 (fragment) [XSC82481.1]; P5639_019790 (TuaH) [XSC79830.1]; P5639_010705 [XSC82231.1]; P5639_019250 [XSC79727.1]; P5639_012100 (BshA) [XSC78452.1]; P5639_016500 [XSC79249.1]
GT4+GT2 (1): P5639_004360 [XSC81094.1]
GT5 (1): P5639_016675 (GlgA) [XSC79282.1]
GT8 (1): P5639_021165 [XSC80080.1]
GT26 (1): P5639_019930 [XSC82549.1]
GT28 (3): P5639_011820 [XSC78403.1]; P5639_017490 [XSC79406.1]; P5639_008650 (MurG) [XSC81864.1]
GT35 (1): P5639_016670 [XSC79281.1]
GT51 (4): P5639_017705 [XSC82530.1]; P5639_020755 [XSC80002.1]; P5639_012030 [XSC78439.1]; P5639_005820 [XSC81349.1]
GT119 (6): P5639_020985 [XSC80046.1]; P5639_008645 (SpovE) [XSC81863.1]; P5639_003485 (RodA) [XSC80934.1]; P5639_008460 [XSC81828.1]; P5639_003490 (FtsW) [XSC80935.1]; P5639_020990 [XSC80047.1]
GT122 (1): P5639_019245 [XSC79726.1]
GTnc (1): P5639_004355 [XSC81093.1]
PL1 (2): P5639_007505 [XSC81648.1]; P5639_021435 [XSC80129.1]
PL3 (1): P5639_019510 [XSC79776.1]
PL9 (1): P5639_010520 [XSC82202.1]
PL11 (2): P5639_007365 [XSC82394.1]; P5639_007375 [XSC81626.1]
PL26 (1): P5639_007395 [XSC81630.1]
CE4 (6): P5639_005540 [XSC81297.1]; P5639_003515 [XSC80939.1]; P5639_001065 (PdaB) [XSC80517.1]; P5639_009420 [XSC82007.1]; P5639_012445 [XSC78512.1]; P5639_004465 (PdaA) [XSC82356.1]
CE7 (1): P5639_002065 [XSC80688.1]
CE8 (1): P5639_018540 [XSC79596.1]
CE9 (1): P5639_022470 (NagA) [XSC80319.1]
CE12 (4): P5639_021355 [XSC82566.1]; P5639_007370 [XSC81625.1]; P5639_007350 [XSC81623.1]; P5639_007385 [XSC81628.1]
CE14 (1): P5639_012105 (Bshb1) [XSC82455.1]
CBM13+PL1 (1): P5639_015815 (fragment) [XSC82510.1]
CBM34+GH13 (1): P5639_003535 [XSC80943.1]
CBM48+GH13 (1): P5639_016690 (GlgB) [XSC79285.1]
CBM50 (6): P5639_012390 [XSC82462.1]; P5639_016935 [XSC79308.1]; P5639_008045 [XSC81747.1]; P5639_015335 [XSC79033.1]; P5639_014905 (SafA) [XSC78953.1]; P5639_007190 [XSC81595.1]
CBM50+CBM50 (3): P5639_007030 [XSC81565.1]; P5639_005355 [XSC81264.1]; P5639_011175 [XSC78285.1]
CBM50+CBM50+CBM50+CBM50 (1): P5639_011470 [XSC78340.1]
CBM50+CBM50+GH18 (2): P5639_009705 [XSC82058.1]; P5639_000130 [XSC80366.1]
CBM63 (1): P5639_011505 [XSC78347.1]
CBM68+CBM48+GH13 (1): P5639_016240 (PulA) [XSC79200.1]